MapMan bin: Polyamine metabolism > polyamine degradation > FAD-dependent polyamine oxidase activities > peroxisomal polyamine oxidase (PAO2/3/4)
Species: Daucus carota
Database: MapMan bin assignment (PLAZA 5.0)
Identifier: 8.5.2.2
Parent bin: Polyamine metabolism > polyamine degradation > FAD-dependent polyamine oxidase activities

Genes assigned to this bin (3):
- DCAR_003397
- DCAR_022995
- DCAR_009832
